A KEGG organism pathway
Organism: Stakelama tenebrarum (Prokaryotes > Bacteria > Alphaproteobacteria > Stakelama)
Genes are placed on KEGG's reference pathway by orthology. The organism may not use every step.

Genes:
rpoB (G5C33_08150): DNA-directed RNA polymerase subunit beta [K03043; EC 2.7.7.6]
rpoC (G5C33_08145): DNA-directed RNA polymerase subunit beta' [K03046; EC 2.7.7.6]
G5C33_16630: DNA-directed RNA polymerase subunit alpha [K03040; EC 2.7.7.6]
G5C33_02385: DNA-directed RNA polymerase subunit omega [K03060; EC 2.7.7.6]

This pathway is RNA polymerase - Stakelama tenebrarum.
KEGG pathway spzr03020
Class: Genetic Information Processing > Transcription
